Organism: Anthoceros agrestis
Source: MapMan bin assignment (PLAZA 5.0)

Genes assigned to this bin (1):
- AagrBONN_evm.TU.Sc2ySwM_368.1643

MapMan bin: Cellular respiration > oxidative phosphorylation > cytochrome c > CCHL cytochrome c maturation system (system III) > cytochrome c synthetase (Cchl)
Identifier: 2.4.4.3.1
Parent bin: Cellular respiration > oxidative phosphorylation > cytochrome c > CCHL cytochrome c maturation system (system III)
